GMP biosynthesis in Metabacillus lacus

Class: Purine metabolism. Proteins placed by automatic annotation (unreviewed entries).

Sub-pathway: GMP from XMP (L-Gln route)
Step 1 of 1: GMP synthase (glutamine-hydrolyzing) (EC 6.3.5.2). Genes: guaA (GJU40_18575, A0A7X2J2E8)
  XMP + L-glutamine + ATP + H2O = GMP + L-glutamate + AMP + diphosphate + 2 H(+) [RHEA:11680]
